One subsystem of Gut microbiome atlas model msp_1830, a genome-scale metabolic model of unclassified Muribaculaceae (metagenomic species pangenome msp_1830): 18 reactions.
The model file names no subsystems; reactions are grouped by the subsystem or pathway that their identifiers have in BiGG, VMH, KEGG or MetaCyc, so a group may be only a fragment of its pathway.

reaction | equation | compartment | EC | gene rule | PMID
L-Tyrosine:tRNA(Tyr) ligase (AMP-forming) | ATP + H+ + L-Tyrosine + tRNA(Tyr) → PPi + AMP + L-Tyrosyl-tRNA(Tyr) | cytosol | 6.1.1.1 | - | -
L-Alanine:tRNA(Ala) ligase (AMP-forming) | ATP + L-Alanine + H+ + tRNA(Ala) → PPi + AMP + L-Alanyl-tRNA | cytosol | 6.1.1.7 | - | -
L-Arginine:tRNA(Arg) ligase (AMP-forming) | ATP + L-Arginine + H+ + tRNA(Arg) → PPi + AMP + L-Arginyl-tRNA | cytosol | 6.1.1.19 | - | -
L-Asparagine:tRNA(Asn) ligase (AMP-forming) | ATP + H+ + L-Asparagine + tRNA(Asn) → PPi + AMP + Asn-tRNA(Asn) | cytosol | 6.1.1.22 | - | -
L-Cysteine:tRNA(Cys) ligase (AMP-forming) | ATP + H+ + L-Cysteine + tRNA(Cys) → PPi + AMP + L-Cysteinyl-tRNA(Cys) | cytosol | 6.1.1.16 | - | -
L-Glutamine:tRNA(Gln) ligase (AMP-forming) | ATP + L-Glutamine + H+ + tRNA(Gln) → PPi + AMP + Gln-tRNA(Gln) | cytosol | 6.1.1.18 | - | -
Glycine:tRNA(Gly) ligase (AMP-forming) | ATP + Glycine + H+ + tRNA(Gly) → PPi + AMP + Glycyl-tRNA(Gly) | cytosol | 6.1.1.14 | - | -
L-Histidine:tRNA(His) ligase (AMP-forming) | ATP + H+ + L-Histidine + tRNA(His) → PPi + AMP + L-Histidyl-tRNA(His) | cytosol | 6.1.1.21 | - | -
L-Isoleucine:tRNA(Ile) ligase (AMP-forming) | ATP + H+ + L-Isoleucine + tRNA(Ile) → PPi + AMP + L-Isoleucyl-tRNA(Ile) | cytosol | 6.1.1.5 | - | -
L-Leucine:tRNA(Leu) ligase (AMP-forming) | ATP + H+ + L-Leucine + tRNA(Leu) → PPi + AMP + L-Leucyl-tRNA | cytosol | 6.1.1.4 | - | -
L-Methionine:tRNAMet ligase (AMP-forming) | ATP + L-Methionine + H+ + tRNA(Met) → PPi + AMP + L-Methionyl-tRNA | cytosol | 6.1.1.10 | - | -
L-Phenylalanine:tRNA(Ala) ligase (AMP-forming) | ATP + L-Phenylalanine + H+ + tRNA(Phe) → PPi + AMP + L-Phenylalanyl-tRNA(Phe) | cytosol | 6.1.1.20 | - | -
L-Proline:tRNA(Pro) ligase (AMP-forming) | ATP + H+ + L-Proline + tRNA(Pro) → PPi + AMP + L-Prolyl-tRNA(Pro) | cytosol | 6.1.1.15 | - | -
L-Serine:tRNA(Ser) ligase (AMP-forming) | ATP + L-Serine + tRNA(Ser) → PPi + AMP + L-Seryl-tRNA(Ser) | cytosol | 6.1.1.11 | - | -
L-Threonine:tRNA(Thr) ligase (AMP-forming) | ATP + L-Threonine + tRNA(Thr) → PPi + AMP + L-Threonyl-tRNA(Thr) | cytosol | 6.1.1.3 | - | -
L-Tryptophan -tRNA(Trp) ligase (AMP-forming) | ATP + L-Tryptophan + H+ + tRNA(Trp) → PPi + AMP + L-Tryptophanyl-tRNA(Trp) | cytosol | 6.1.1.2 | - | -
L-Valine:tRNAVal ligase (AMP-forming) | ATP + H+ + L-Valine + tRNA(Val) → PPi + AMP + L-Valyl-tRNA(Val) | cytosol | 6.1.1.9 | - | -
L-Aspartate:tRNA(Asp) ligase (AMP-forming) | ATP + L-Aspartate + H+ + tRNA(Asp) → PPi + AMP + L-Aspartyl-tRNA(Asp) | cytosol | 6.1.1.12, 6.1.1.23 | - | -

Subsystem: Aminoacyl-tRNA biosynthesis